Pathway: One carbon pool by folate - Pristimantibacillus lignocellulolyticus
KEGG pathway plig00670
Organism: Pristimantibacillus lignocellulolyticus (Prokaryotes > Bacteria > Bacilli > Pristimantibacillus)
Derived from the reference map by orthology, which does not show that the pathway is active here.
Class: Metabolism > Metabolism of cofactors and vitamins

[C1-unit interconversion, prokaryotes (module M00140, partly present)]
1. Tetrahydrofolate <=> 5,10-Methylenetetrahydrofolate. 5,10-Methylenetetrahydrofolate + Glycine + H2O <=> Tetrahydrofolate + L-Serine (R00945, EC 2.1.2.1). Catalysed by glycine hydroxymethyltransferase: NAG76_07380.
2. 5,10-Methylenetetrahydrofolate <=> 5,10-Methenyltetrahydrofolate. 5,10-Methylenetetrahydrofolate + NADP+ <=> 5,10-Methenyltetrahydrofolate + NADPH (R01220, EC 1.5.1.5). Catalysed by methylenetetrahydrofolate dehydrogenase (NADP+) / methenyltetrahydrofolate cyclohydrolase: folD (NAG76_20920).
3. 5,10-Methenyltetrahydrofolate <=> 10-Formyltetrahydrofolate. 5,10-Methenyltetrahydrofolate + H2O <=> 10-Formyltetrahydrofolate + H+ (R01655, EC 3.5.4.9). Catalysed by methylenetetrahydrofolate dehydrogenase (NADP+) / methenyltetrahydrofolate cyclohydrolase: folD.
4. 10-Formyltetrahydrofolate <=> Tetrahydrofolate. Reaction R00943. No gene is listed for this step.

[Methionine degradation (module M00035, partly present)]
1. L-Methionine => S-Adenosyl-L-methionine. Orthophosphate + Diphosphate + S-Adenosyl-L-methionine <=> ATP + L-Methionine + H2O (R00177, EC 2.5.1.6). Catalysed by S-adenosylmethionine synthetase: metK (NAG76_07585).
2. S-Adenosyl-L-methionine => S-Adenosyl-L-homocysteine. S-Adenosyl-L-methionine + DNA cytosine <=> S-Adenosyl-L-homocysteine + 5-Methylcytosine in DNA (R04858, EC 2.1.1.37). Catalysed by DNA (cytosine-5)-methyltransferase 1: NAG76_12625, NAG76_12635, NAG76_12640, dcm (NAG76_22265).
3. S-Adenosyl-L-homocysteine => L-Homocysteine. S-Adenosyl-L-homocysteine + H2O <=> Adenosine + L-Homocysteine (R00192, EC 3.13.2.1). Catalysed by adenosylhomocysteinase: NAG76_15175.
4. L-Serine + L-Homocysteine => L-Cystathionine. Reaction R01290. No gene is listed for this step.

[Further reactions]
  5-Methyltetrahydrofolate <=> Tetrahydrofolate. 5-Methyltetrahydrofolate + L-Homocysteine <=> Tetrahydrofolate + L-Methionine (R00946, EC 2.1.1.13). Catalysed by 5-methyltetrahydrofolate--homocysteine methyltransferase: metH (NAG76_19255); methionine synthase / methylenetetrahydrofolate reductase (NADH): NAG76_15715.
  5,10-Methylenetetrahydrofolate <=> Dihydrofolate. dUMP + 5,10-Methylenetetrahydrofolate <=> Dihydrofolate + dTMP (R02101, EC 2.1.1.45). Catalysed by thymidylate synthase: NAG76_19140.
  Dihydrofolate <=> Tetrahydrofolate. Tetrahydrofolate + NAD+ <=> Dihydrofolate + NADH + H+ (R00936, EC 1.5.1.3). Catalysed by dihydrofolate reductase: NAG76_19130.
  Dihydrofolate <=> Tetrahydrofolate. Tetrahydrofolate + NADP+ <=> Dihydrofolate + NADPH + H+ (R00939, EC 1.5.1.3). Catalysed by dihydrofolate reductase: NAG76_19130.
  5,10-Methylenetetrahydrofolate => 5-Methyltetrahydrofolate. 5-Methyltetrahydrofolate + NAD+ <=> 5,10-Methylenetetrahydrofolate + NADH + H+ (R07168, EC 1.5.1.54). Catalysed by methionine synthase / methylenetetrahydrofolate reductase (NADH): NAG76_15715.
  Folinic acid => 5,10-Methenyltetrahydrofolate. ATP + Folinic acid + H+ <=> ADP + Orthophosphate + 5,10-Methenyltetrahydrofolate (R02301, EC 6.3.3.2). Catalysed by 5-formyltetrahydrofolate cyclo-ligase: NAG76_10660.
  5,10-Methenyltetrahydrofolate => Tetrahydrofolate. 5'-Phosphoribosylglycinamide + 5,10-Methenyltetrahydrofolate + H2O <=> 5'-Phosphoribosyl-N-formylglycinamide + Tetrahydrofolate (R04326, EC 2.1.2.2). Catalysed by phosphoribosylglycinamide formyltransferase 1: purN (NAG76_02260).
  10-Formyltetrahydrofolate => Tetrahydrofolate. 10-Formyltetrahydrofolate + H2O <=> Formate + Tetrahydrofolate (R00944, EC 3.5.1.10). Catalysed by formyltetrahydrofolate deformylase: purU (NAG76_12895).
  10-Formyltetrahydrofolate <=> Tetrahydrofolate. 10-Formyltetrahydrofolate + 5'-Phosphoribosylglycinamide <=> Tetrahydrofolate + 5'-Phosphoribosyl-N-formylglycinamide (R04325, EC 2.1.2.2). Catalysed by phosphoribosylglycinamide formyltransferase 1: purN.
  10-Formyltetrahydrofolate <=> Tetrahydrofolate. 10-Formyltetrahydrofolate + 1-(5'-Phosphoribosyl)-5-amino-4-imidazolecarboxamide <=> Tetrahydrofolate + 1-(5'-Phosphoribosyl)-5-formamido-4-imidazolecarboxamide (R04560, EC 2.1.2.3). Catalysed by phosphoribosylaminoimidazolecarboxamide formyltransferase / IMP cyclohydrolase: purH (NAG76_02255).
  Folate => Tetrahydrofolate. Tetrahydrofolate + 2 NAD+ <=> Folate + 2 NADH + 2 H+ (R00937, EC 1.5.1.3). Catalysed by dihydrofolate reductase: NAG76_19130.
  Folate => Tetrahydrofolate. Tetrahydrofolate + 2 NADP+ <=> Folate + 2 NADPH + 2 H+ (R00940, EC 1.5.1.3). Catalysed by dihydrofolate reductase: NAG76_19130.
  Folate <=> Dihydrofolate. Dihydrofolate + NAD+ <=> Folate + NADH + H+ (R02235, EC 1.5.1.3). Catalysed by dihydrofolate reductase: NAG76_19130.
  Folate <=> Dihydrofolate. Dihydrofolate + NADP+ <=> Folate + NADPH + H+ (R02236, EC 1.5.1.3). Catalysed by dihydrofolate reductase: NAG76_19130.

[Other genes on the map]
  lpdA (NAG76_19150): dihydrolipoyl dehydrogenase [K00382; EC 1.8.1.4]
  lpdA (NAG76_20605): dihydrolipoyl dehydrogenase [K00382; EC 1.8.1.4]

[Modules complete in this genome]
  Tetrahydrofolate biosynthesis, GTP => THF (M00126)
